L-lysine biosynthesis via DAP pathway in Streptococcus intermedius B196

Class: Amino-acid biosynthesis. Proteins placed by automatic annotation (unreviewed entries).

Sub-pathway: (S)-tetrahydrodipicolinate from L-aspartate
Step 1 of 4: aspartate kinase (EC 2.7.2.4). Genes: lysC (SIR_1444, T1ZG25)
  L-aspartate + ATP = 4-phospho-L-aspartate + ADP [RHEA:23776]
Step 2 of 4: aspartate-semialdehyde dehydrogenase (EC 1.2.1.11). Genes: asd (SIR_0643, T1ZDR9)
  L-aspartate 4-semialdehyde + phosphate + NADP(+) = 4-phospho-L-aspartate + NADPH + H(+) [RHEA:24284]
Step 3 of 4: 4-hydroxy-tetrahydrodipicolinate synthase (EC 4.3.3.7). Genes: dapA (SIR_0644, T1ZEA1)
  L-aspartate 4-semialdehyde + pyruvate = (2S,4S)-4-hydroxy-2,3,4,5-tetrahydrodipicolinate + H2O + H(+) [RHEA:34171]
Step 4 of 4: 4-hydroxy-tetrahydrodipicolinate reductase (EC 1.17.1.8). Genes: dapB (SIR_0514, T1ZDV2)
  (S)-2,3,4,5-tetrahydrodipicolinate + NAD(+) + H2O = (2S,4S)-4-hydroxy-2,3,4,5-tetrahydrodipicolinate + NADH + H(+) [RHEA:35323]
  (S)-2,3,4,5-tetrahydrodipicolinate + NADP(+) + H2O = (2S,4S)-4-hydroxy-2,3,4,5-tetrahydrodipicolinate + NADPH + H(+) [RHEA:35331]

Sub-pathway: LL-2,6-diaminopimelate from (S)-tetrahydrodipicolinate (acetylase route)
Step 1 of 3: tetrahydrodipicolinate N-acetyltransferase (EC 2.3.1.89). Genes: dapD (SIR_1685, T1ZHR0)
  (S)-2,3,4,5-tetrahydrodipicolinate + acetyl-CoA + H2O = L-2-acetamido-6-oxoheptanedioate + CoA [RHEA:13085]
Step 3 of 3: N-acetyldiaminopimelate deacetylase (EC 3.5.1.47). Genes: hipO (SIR_1684, T1ZH23)
  N-acetyl-(2S,6S)-2,6-diaminopimelate + H2O = (2S,6S)-2,6-diaminopimelate + acetate [RHEA:20405]
